Clusters of the STRING functional association network
Organism: Bacillus spizizenii TU-B-10

Biotin biosynthesis, and NAD-dependent epimerase/dehydratase: GYO_2053, tdh, GYO_RS31450, GYO_3265, GYO_RS37105, bioI, bioB, bioD, bioF, bioA, bioW
Biotin biosynthesis: bioB, bioD, bioF, bioA, bioW
Mixed, incl. Oxidative phosphorylation, and Antiporter activity: GYO_RS23470, GYO_RS23475, GYO_RS23480, GYO_RS23485, GYO_RS23490, GYO_RS24085, GYO_RS27820, GYO_RS28980, GYO_RS28985, GYO_RS35645, GYO_RS37380, GYO_RS37390, GYO_RS37395, GYO_RS38000, cpa, nha, GYO_RS38015, GYO_RS38020, GYO_RS38025, GYO_RS38030, mnhG, GYO_RS38250, GYO_RS38300, GYO_RS41545, nnrD, cydC, cydD, cydB, cydA
Mixed, incl. Antiporter activity, and Carbonic anhydrase: GYO_RS23470, GYO_RS23475, GYO_RS23480, GYO_RS23485, GYO_RS23490, GYO_RS27820, GYO_RS35645, GYO_RS37380, GYO_RS38000, cpa, nha, GYO_RS38015, GYO_RS38020, GYO_RS38025, GYO_RS38030, mnhG
Antiporter activity: nha, GYO_RS38015, GYO_RS38020, GYO_RS38025, GYO_RS38030, mnhG
Mixed, incl. Na+-translocating membrane potential-generating system MpsC, and NADH-Ubiquinone oxidoreductase (complex I), chain 5 N-terminal: GYO_RS23470, GYO_RS23475, GYO_RS23480, GYO_RS23485, GYO_RS23490
Mixed, incl. Aerobic electron transport chain, and NADH oxidation: GYO_RS24085, GYO_RS28980, GYO_RS28985, GYO_RS37390, GYO_RS37395, GYO_RS38250, GYO_RS38300, GYO_RS41545, nnrD, cydC, cydD, cydB, cydA
Cytochrome complex, and Oligopeptide transport: GYO_RS37390, GYO_RS37395, cydC, cydD, cydB, cydA
Mixed, incl. Phosphate ion transport, and Glycerol metabolic process: GYO_RS23590, glpT, GYO_0405, GYO_RS23600, GYO_RS23605, GYO_RS23610, phoD, GYO_RS25585, phoB, GYO_RS25595, GYO_RS27435, GYO_RS27445, GYO_RS27450, GYO_RS27455, GYO_RS27460, glpP, glpF, glpK, glpD, phoA, GYO_RS27645, GYO_RS28960, GYO_RS28965, GYO_RS28970, GYO_RS28975, GYO_RS32970, GYO_RS34290, pstB, pstB-2, pstA, pstC, pstS, comER, GYO_RS36215, GYO_3160, phoR, phoP, GYO_3163, tbcS, ytpA, GYO_RS37295, gloA2, GYO_RS41705
Mixed, incl. Glycerol metabolic process, and Acetyltransferase (GNAT) family: GYO_RS23590, glpT, GYO_0405, GYO_RS23600, GYO_RS23605, GYO_RS23610, GYO_RS27435, GYO_RS27445, GYO_RS27450, GYO_RS27455, GYO_RS27460, glpP, glpF, glpK, glpD, GYO_RS27645, GYO_RS34290, comER, GYO_RS36215, tbcS, ytpA, GYO_RS37295, gloA2
Mixed, incl. Glycerol metabolic process, and Acetyltransferase (GNAT) family: GYO_RS23590, glpT, GYO_0405, GYO_RS23600, GYO_RS23605, GYO_RS23610, GYO_RS27435, GYO_RS27445, GYO_RS27450, GYO_RS27455, GYO_RS27460, glpP, glpF, glpK, glpD, GYO_RS27645, GYO_RS34290, GYO_RS36215
Mixed, incl. Glycerol metabolic process, and Carbon-nitrogen hydrolase: GYO_RS23590, GYO_RS27435, GYO_RS27445, GYO_RS27450, GYO_RS27455, GYO_RS27460, glpP, glpF, glpK, glpD, GYO_RS27645, GYO_RS34290, GYO_RS36215
Glycerophosphodiester phosphodiesterase domain, and Glycerol catabolic process: GYO_RS23590, glpF, glpK, glpD, GYO_RS27645, GYO_RS34290
Mixed, incl. Carbon-nitrogen hydrolase, and Membrane transport protein: GYO_RS27435, GYO_RS27445, GYO_RS27450, GYO_RS27455, GYO_RS36215
Mixed, incl. Sugar phosphate transporter, and Uncharacterised protein family YbeF: glpT, GYO_0405, GYO_RS23600, GYO_RS23605, GYO_RS23610
Mixed, incl. Glyoxalase-like domain, and Serine aminopeptidase, S33: comER, tbcS, ytpA, GYO_RS37295, gloA2
Mixed, incl. Phosphate ion transport, and Alkaline phosphatase activity: phoD, GYO_RS25585, phoB, GYO_RS25595, phoA, GYO_RS28960, GYO_RS28965, GYO_RS28970, GYO_RS28975, GYO_RS32970, pstB, pstB-2, pstA, pstC, pstS, GYO_3160, phoR, phoP, GYO_3163, GYO_RS41705
Phosphate ion transport, and Alkaline phosphatase activity: phoD, GYO_RS25585, phoB, GYO_RS25595, phoA, GYO_RS32970, pstB, pstB-2, pstA, pstC, pstS, phoR, phoP
Phosphate transport, and PBP domain: pstB, pstB-2, pstA, pstC, pstS
Alkaline phosphatase activity, and Transglutaminase-like: phoD, GYO_RS25585, phoB, GYO_RS25595, phoA, GYO_RS32970
RNA polymerase complex, and DNA-templated transcription, termination: mfd, nusG, rpoB, rpoC, rpoA, GYO_RS25150, spxA, rnpZA, rpoZ, bmrR, nusB, sigA, greA, rho, rpoE
RNA polymerase, and CarD-like/TRCF domain: rpoB, rpoC, rpoA, GYO_RS25150, spxA, rnpZA, rpoZ, bmrR, sigA, rpoE
Mixed, incl. Cupin, and Phosphate transport system permease protein 1: GYO_RS28960, GYO_RS28965, GYO_RS28970, GYO_RS28975, GYO_RS41705
Phosphotransferase system (PTS), and Beta-glucosidase activity: GYO_RS23390, GYO_RS25045, GYO_RS25200, GYO_RS25625, GYO_RS25630, celB, gmuD, nagE, manR, manP, glcT, ptsG, GYO_RS29875, ptsI, GYO_RS30120, pfkB, GYO_RS30130, GYO_RS33270, GYO_RS35340, GYO_RS35350, GYO_RS35355, sacB, levB, sacA, scrA, sacX, sacY, licH, licA, licC, licB, licR, GYO_RS42095, GYO_RS42100, licT, bglH, bglP, bglA, GYO_RS42585
Phosphotransferase system (PTS), and CAT RNA binding domain: GYO_RS23390, GYO_RS25045, GYO_RS25200, nagE, manR, manP, glcT, ptsG, GYO_RS29875, ptsI, GYO_RS30120, pfkB, GYO_RS30130, GYO_RS33270, GYO_RS35340, sacB, levB, sacA, scrA, sacX, sacY, GYO_RS42100, licT, bglH, bglP, GYO_RS42585
Phosphotransferase system (PTS): GYO_RS25045, GYO_RS25200, nagE, manR, manP, ptsG, GYO_RS29875, ptsI, GYO_RS30120, pfkB, GYO_RS30130, GYO_RS33270, GYO_RS42100, GYO_RS42585
HPr-like superfamily, and Glucose transmembrane transport: GYO_RS25045, ptsG, GYO_RS29875, ptsI, GYO_RS42585
RNA polymerase: rpoB, rpoC, rpoA, rpoZ, sigA
Fructose transmembrane transport, and Phosphofructokinase activity: manR, manP, GYO_RS30120, pfkB, GYO_RS30130
Mixed, incl. Trehalose transport, and CAT RNA binding domain: GYO_RS23390, GYO_RS35340, sacB, levB, sacA, scrA, sacX, sacY, licT, bglH, bglP
Phosphotransferase system, sucrose-specific IIBC component, and Glycoside hydrolase, family 32, active site: GYO_RS23390, sacA, scrA, sacX, sacY
Mixed, incl. Phosphotransferase system, EIIC component, type 3, and Phosphotransferase system, EIIB component, type 3: GYO_RS25625, GYO_RS25630, celB, gmuD, licH, licA, licC, licB, licR
PTS system IIB component-like superfamily, and PTS system, Lactose/Cellobiose specific IIA subunit: licH, licA, licC, licB, licR
Phosphotransferase system, EIIC component, type 3, and Phosphotransferase system, EIIB component, type 3: GYO_RS25625, GYO_RS25630, celB, gmuD
Fructose and mannose metabolism, and N-acetylglucosamine catabolic process: glmM, glmS, ptsG, nagB, gmuR, GYO_RS25650, manA, gmuG, gutB, GYO_RS25800, GYO_RS32535, sacC, levG, levF, levE, levD, nagA, nagB-2, nagR
Mixed, incl. N-acetylglucosamine catabolic process, and Mannose-6-phosphate isomerase, type I: glmM, glmS, ptsG, nagB, gmuR, GYO_RS25650, manA, gmuG, nagA, nagB-2, nagR
Mixed, incl. N-acetylglucosamine catabolic process, and GlmS/FrlB, SIS domain 2: glmM, glmS, ptsG, nagB, nagA, nagB-2, nagR
Mannose-6-phosphate isomerase, type I, and Hexokinase activity: gmuR, GYO_RS25650, manA, gmuG
Fructose and mannose metabolism: sacC, levG, levF, levE, levD
Pentose phosphate pathway, and Aldehyde biosynthetic process: pdxS, pdxT, prs, GYO_RS23970, glcU, gdh, pgl, tkt, GYO_RS32180, pdxT-2, pdxS-2, deoB, nudF, zwf, gnd, GYO_RS36585, pyk, pfkA, pgi, eno, gpmI, tpiA, pgk, gap, GYO_RS40935, rpiB, GYO_4068, glpX, talC, fba, deoC, GYO_RS42535, gntR, gntK, gntP, fbp
